Organism: Oryza sativa ssp. indica
Source: MapMan bin assignment (PLAZA 5.0)

Genes assigned to this bin (2):
- OsR498G0202814300.01
- OsR498G0611475800.01

MapMan bin: Multi-process regulation > UPR (Unfolded Protein Response) signalling > S1P/S2P-bZIP17/28 pathway > regulatory co-chaperone (BAG7)
Identifier: 27.11.2.4
Parent bin: Multi-process regulation > UPR (Unfolded Protein Response) signalling > S1P/S2P-bZIP17/28 pathway
